# Viral myocarditis - Callithrix jacchus (white-tufted-ear marmoset)
KEGG pathway cjc05416
Organism: Callithrix jacchus (white-tufted-ear marmoset) (Eukaryotes > Animals > Mammals > Primates)
The steps and any description are KEGG's general ones. This genome's genes are matched to them by orthology.
Class: Human Diseases > Cardiovascular disease

Myocarditis is a cardiac disease associated with inflammation and injury of the myocardium. It results from various etiologies, both noninfectious and infectious, but coxsackievirus B3 (CVB3) is still considered the dominant etiological agent. Myocarditis may be caused by direct cytopathic effects of virus, a pathologic immune response to persistent virus, or autoimmunity triggered by the viral infection. The virus enters the myocyte through internalization of the coxsackie-adenoviral receptor (CAR) and its coreceptor, decay-accelerating factor (DAF). Viral proteases cleave various proteins in the host cell. One example is viral protease 2A, which cleaves eukaryote initiation factor 4G (eIF4G) and the dystrophin protein, resulting in a complete shutdown of cap-dependent RNA translation and cytoskeletal destruction in infected cardiomyocytes, respectively. CVB3 also cleaves the member of the Bcl-2 family Bid, leading to apoptosis. CVB3 infection also induces the cleavage of cyclin D protein through a proteasome-dependent pathway, leading to the host cell-growth arrest. Viral infection and necrosis of myocytes may lead to the release of intracellular antigens, resulting in activation of self-reactive T cells. CVB infection is a significant cause of dilated cardiomyopathy (DCM) as well as myocarditis. Epidemiologically, myocarditis underlies a significant portion of patients with DCM.

## Interactions and regulation (reference wiring, genes placed by orthology)
  LAMA1/LAMA2 binds DAG1.
  DAG1 binds DAG1.
  DAG1 binds DMD (missing interaction).
  DAG1 binds the complex of SGCD + SGCG/SGCZ + SGCB + SGCA/SGCE.
  DMD binds ACTB group (ACTB, ACTG1, 100388094 [ACTB_G1], 100398645 [ACTB_G1], 100401391 [ACTB_G1], 100404409 [ACTB_G1], 100406907 [ACTB_G1], 100410882 [ACTB_G1], 100412618 [ACTB_G1], 118150586 [ACTB_G1]) (missing interaction).
  CAJA-DRA group (CAJA-DRA, CAJA-DRB1, 100386865 [MHC2], 100387227 [MHC2], 100397732 [MHC2], 100405222 [MHC2], CAJA-DMA, CAJA-DOA, CAJA-DPB1, 100411388 [MHC2], CAJA-DMB, CAJA-DPA1, 128931734 [MHC2]) activates 100409044 [TRAV]/100896470 [TRBV]/100896987 [TRBV].
  CD55 indirectly activates FYN and ABL1/ABL2.
  FYN activates CAV1 by phosphorylation.
  ABL1/ABL2 activates RAC1 group (RAC1, RAC2, RAC3, 100895294 [RAC1]).
  SSPN binds the complex of SGCD + SGCG/SGCZ + SGCB + SGCA/SGCE.
  CAV3 binds NOS1.
  NOS1 binds the complex of SNTA1/SNTB2/SNTB1 + DTNA + DMD.
  CD40LG activates CD40.
  CAJA-E group (CAJA-E, 100388209 [MHC1], 100398361 [MHC1], 100399078 [MHC1], 100405128 [MHC1], 100406240 [MHC1], 100411069 [MHC1], 118151094 [MHC1], 118151319 [MHC1]) activates 100409044 [TRAV]/100896470 [TRBV]/100896987 [TRBV].
  CD80/CD86 activates CD28.
  ICAM1 activates ITGAL/ITGB2.
  CASP8 activates BID.
  BID indirectly activates CYCS group (CYCS, 100406761 [CYC], 100413276 [CYC], 108588095 [CYC], 108591932 [CYC], 108591937 [CYC], 108592162 [CYC], 108593648 [CYC], 108593819 [CYC], 108593835 [CYC]).
  CYCS group activates CASP9.
  CASP9 activates CASP3.

## Genes
  CAJA-DRA (100385427): HLA class II histocompatibility antigen, DR alpha chain precursor [K06752]
  CD40 (100385800): tumor necrosis factor receptor superfamily member 5 precursor [K03160]
  CAJA-DRB1 (100386155): HLA class II histocompatibility antigen, DRB1-13 beta chain-like precursor [K06752]
  100386865: MHC class II antigen [K06752]
  SGCZ (100387168): zeta-sarcoglycan [K27062]
  100387227: MHC class II antigen [K06752]
  CASP3 (100387570): caspase-3 isoform X2 [K02187; EC 3.4.22.56]
  CAJA-E (100387811): patr class I histocompatibility antigen, alpha chain E precursor [K06751]
  100388094: actin, cytoplasmic 2 [K05692]
  100388209: patr class I histocompatibility antigen, A-126 alpha chain isoform X1 [K06751]
  ABL2 (100388523): tyrosine-protein kinase ABL2 isoform X1 [K08887; EC 2.7.10.2]
  DTNA (100388745): dystrobrevin alpha isoform X2 [K26998]
  SGCB (100389872): beta-sarcoglycan isoform X1 [K12566]
  CD40LG (100390012): CD40 ligand [K03161]
  EIF4G2 (100390541): eukaryotic translation initiation factor 4 gamma 2 [K03260]
  ITGAL (100390790): integrin alpha-L isoform X1 [K05718]
  FYN (100391434): tyrosine-protein kinase Fyn isoform X1 [K05703; EC 2.7.10.2]
  EIF4G1 (100391519): eukaryotic translation initiation factor 4 gamma 1 isoform X2 [K03260]
  CD80 (100392260): T-lymphocyte activation antigen CD80 precursor [K05412]
  SGCA (100393049): alpha-sarcoglycan isoform X1 [K12565]
  SGCG (100393163): gamma-sarcoglycan isoform X2 [K12564]
  ICAM1 (100393866): intercellular adhesion molecule 1 [K06490]
  CASP8 (100395220): caspase-8 isoform X1 [K04398; EC 3.4.22.61]
  DAG1 (100395530): dystroglycan 1 [K06265]
  RAC2 (100395636): ras-related C3 botulinum toxin substrate 2 [K07860]
  CD55 (100396134): complement decay-accelerating factor isoform X3 [K04006]
  SGCD (100396724): delta-sarcoglycan isoform X1 [K12563]
  100397732: MHC class II antigen [K06752]
  100398361: patr class I histocompatibility antigen, CH28 alpha chain isoform X3 [K06751]
  ABL1 (100398414): tyrosine-protein kinase ABL1 isoform X1 [K06619; EC 2.7.10.2]
  100398645: actin, cytoplasmic 2-like [K05692]
  100399078: patr class I histocompatibility antigen, A-126 alpha chain isoform X3 [K06751]
  EIF4G3 (100399688): eukaryotic translation initiation factor 4 gamma 3 isoform X1 [K03260]
  MYH6 (100400067): myosin-6 isoform X1 [K17751]
  CXADR (100400263): coxsackievirus and adenovirus receptor isoform X1 [K06788]
  MYH7 (100400430): myosin-7 [K17751]
  RAC3 (100400756): ras-related C3 botulinum toxin substrate 3 isoform X1 [K07861]
  100401391: actin, cytoplasmic 2-like [K05692]
  SNTB2 (100401590): beta-2-syntrophin [K24064]
  CYCS (100401718): cytochrome c [K08738]
  SNTB1 (100402662): beta-1-syntrophin [K24064]
  ITGB2 (100402685): integrin beta-2 isoform X2 [K06464]
  BID (100403496): BH3-interacting domain death agonist isoform X2 [K04726]
  LAMA1 (100403734): laminin subunit alpha-1 isoform X1 [K05637]
  RAC1 (100404109): ras-related C3 botulinum toxin substrate 1 isoform X1 [K04392]
  100404409: actin, cytoplasmic 1-like [K05692]
  PRF1 (100404817): perforin-1 precursor [K07818]
  100405128: patr class I histocompatibility antigen, A-126 alpha chain isoform X1 [K06751]
  100405222: MHC class II antigen [K06752]
  SNTA1 (100405465): alpha-1-syntrophin isoform X1 [K24063]
  LAMA2 (100405831): laminin subunit alpha-2 isoform X1 [K05637]
  CAV3 (100405927): caveolin-3 [K12959]
  100406240: saoe class I histocompatibility antigen, A alpha chain isoform X1 [K06751]
  ACTB (100406296): actin, cytoplasmic 1 [K05692]
  DMD (100406331): dystrophin isoform X2 [K10366]
  100406761: cytochrome c [K08738]
  100406907: actin, cytoplasmic 2-like [K05692]
  CD86 (100407388): T-lymphocyte activation antigen CD86 [K05413]
  CAJA-DMA (100407771): HLA class II histocompatibility antigen, DM alpha chain [K06752]
  CAV1 (100407940): caveolin-1 isoform X2 [K06278]
  CAJA-DOA (100408132): HLA class II histocompatibility antigen, DO alpha chain [K06752]
  CAJA-DPB1 (100408503): HLA class II histocompatibility antigen, DP beta 1 chain isoform X3 [K06752]
  CD28 (100408536): T-cell-specific surface glycoprotein CD28 precursor [K06470]
  ACTG1 (100409006): actin, cytoplasmic 2 [K05692]
  CASP9 (100409028): caspase-9 isoform X3 [K04399; EC 3.4.22.62]
  100409044: T cell receptor alpha chain V region [K10784]
  SGCE (100409992): epsilon-sarcoglycan isoform X6 [K27061]
  100410882: actin, cytoplasmic 2-like [K05692]
  100411069: patr class I histocompatibility antigen, A-126 alpha chain isoform X6 [K06751]
  100411388: MHC class II antigen [K06752]
  100412618: actin, cytoplasmic 1 [K05692]
  CAJA-DMB (100412691): HLA class II histocompatibility antigen, DM beta chain isoform X1 [K06752]
  100413276: cytochrome c [K08738]
  CAJA-DPA1 (100413648): HLA class II histocompatibility antigen, DP alpha 1 chain [K06752]
  100895294: LOW QUALITY PROTEIN: ras-related C3 botulinum toxin substrate 1-like [K04392]
  NOS1 (100895717): nitric oxide synthase, brain isoform X1 [K13240; EC 1.14.13.39]
  100896470: T-cell receptor beta chain V region [K10785]
  100896987: T-cell receptor beta chain V region [K10785]
  LOC103793556 (103793556): immunoglobulin heavy variable 1-18 [K06856]
  CCND1 (103796419): G1/S-specific cyclin-D1 [K04503]
  108588095: cytochrome c [K08738]
  108591932: cytochrome c [K08738]
  108591937: cytochrome c [K08738]
  108592162: cytochrome c [K08738]
  108593648: cytochrome c [K08738]
  108593819: cytochrome c [K08738]
  108593835: cytochrome c [K08738]
  SSPN (118144171): sarcospan isoform X1 [K22194]
  118150586: actin, cytoplasmic 2-like [K05692]
  118151094: saoe class I histocompatibility antigen, A alpha chain [K06751]
  118151319: MHC class I antigen [K06751]
  128931734: MHC class II antigen [K06752]

## Diseases
  Viral myocarditis (H00295)

## Related pathways
  Proteasome; Cell cycle; Apoptosis; Cardiac muscle contraction; ECM-receptor interaction; Antigen processing and presentation; T cell receptor signaling pathway; Dilated cardiomyopathy
